# Vesicle trafficking > post-Golgi trafficking > clathrin coated vesicle (CCV) machinery > AP-4 vacuole cargo adaptor complex > large subunit beta (AP4B)

Organism: Oryza sativa Kitaake
Source: MapMan bin assignment (PLAZA 5.0)

Genes assigned to this bin (1):
- OsKitaake01g249000

Identifier: 22.3.1.5.2
Parent bin: Vesicle trafficking > post-Golgi trafficking > clathrin coated vesicle (CCV) machinery > AP-4 vacuole cargo adaptor complex
